Pathway: Cationic antimicrobial peptide (CAMP) resistance - Corynebacterium casei
KEGG pathway ccg01503
Organism: Corynebacterium casei (Prokaryotes > Bacteria > Actinomycetota > Corynebacterium)
Projected from a reference pathway through KEGG orthologs, so not all of it need apply to this organism.
Class: Human Diseases > Drug resistance: antimicrobial

Cationic antimicrobial peptides (CAMPs) play an important role in host defense against microbial infection and are key components of the innate immune response. These are found among all classes of life ranging from prokaryotes to humans. In addition to the natural peptides, thousands of synthetic variants have been produced. CAMPs weaken the integrity of the bacterial inner and outer membranes and subsequently kill bacterial cells. On the other hand, bacteria have developed a number of mechanisms against CAMPs. These resistance mechanisms include decreased affinity to CAMPs by substitution of anionic cell surface constituents with cationic molecules; biosynthesis and crosslinking of cell envelope components; external trapping mechanisms that bind or neutralize the CAMPs by direct secretion of proteins, or the release of CAMPs binding molecules from the host cell surface; membrane efflux pumps; and production of peptidases.

## Genes
* CCASEI_14110: hydrolase [K01448; EC 3.5.1.28]
* CCASEI_00760: peptidyl-prolyl cis-trans isomerase [K03767; EC 5.2.1.8]
